Organism: Aegilops tauschii
Source: MapMan bin assignment (PLAZA 5.0)

Genes assigned to this bin (1):
- AET3Gv20590400

MapMan bin: Carbohydrate metabolism > ribose metabolism > ribokinase
Identifier: 3.8.1
Parent bin: Carbohydrate metabolism > ribose metabolism
